Pentose phosphate pathway in Halopseudomonas xinjiangensis

Class: Carbohydrate degradation. Proteins placed by automatic annotation (unreviewed entries).

Sub-pathway: D-ribose 5-phosphate from D-ribulose 5-phosphate (non-oxidative stage)
Step 1 of 1: ribose-5-phosphate isomerase (EC 5.3.1.6). Genes: rpiA (SAMN05216421_0086, A0A1H1L958)
  aldehydo-D-ribose 5-phosphate = D-ribulose 5-phosphate [RHEA:14657]

Sub-pathway: D-glyceraldehyde 3-phosphate and beta-D-fructose 6-phosphate from D-ribose 5-phosphate and D-xylulose 5-phosphate (non-oxidative stage)
Step 2 of 3: transaldolase (EC 2.2.1.2). Genes: tal (SAMN05216421_1566, A0A1H1SCW3)
  D-sedoheptulose 7-phosphate + D-glyceraldehyde 3-phosphate = D-erythrose 4-phosphate + beta-D-fructose 6-phosphate [RHEA:17053]

Sub-pathway: D-ribulose 5-phosphate from D-glucose 6-phosphate (oxidative stage)
Step 1 of 3: glucose-6-phosphate dehydrogenase (NADP(+)) (EC 1.1.1.49); glucose-6-phosphate dehydrogenase [NAD(P)(+)] (EC 1.1.1.363). Genes: zwf (SAMN05216421_2898, A0A1H1XMT7)
  D-glucose 6-phosphate + NADP(+) = 6-phospho-D-glucono-1,5-lactone + NADPH + H(+) [RHEA:15841]
Step 2 of 3: 6-phosphogluconolactonase (EC 3.1.1.31). Genes: pgl (SAMN05216421_0598, A0A1H1N3E6)
  6-phospho-D-glucono-1,5-lactone + H2O = 6-phospho-D-gluconate + H(+) [RHEA:12556]

Not placed at a step:
Other members. Genes: SAMN05216421_0856 (A0A1H1P825)
